EMBL GEMs Nocardia rhamnosiphila NBRC 108938 NRRL B 24637: genome-scale metabolic model of Nocardia rhamnosiphila NBRC 108938 NRRL B 24637
Built automatically with CarveMe from the RefSeq genome (Machado et al. 2018, PMID 30192979).

The model has 1608 reactions, 1169 metabolites and 987 genes. Metabolites by compartment: cytosol 833, periplasm 168, extracellular space 168.
The model file names no subsystems; reactions are grouped by the subsystem or pathway that their identifiers have in BiGG, VMH, KEGG or MetaCyc, so a group may be only a fragment of its pathway.

Subsystems (reactions, genes):
- Exchange and demand reactions: 166, 0
- Transport, Inner Membrane: 122, 71
- Cofactor and Prosthetic Group Biosynthesis: 113, 115
- Cell Envelope Biosynthesis: 103, 50
- Glycerophospholipid metabolism: 93, 20
- Nucleotide Salvage Pathway: 90, 69
- Alternate Carbon Metabolism: 85, 88
- Transport: 85, 84
- Transport, Outer Membrane Porin: 62, 1
- Membrane Lipid Metabolism: 50, 36
- Arginine and proline metabolism: 38, 41
- Inorganic Ion Transport and Metabolism: 36, 21
- Transport, extracellular: 31, 18
- Glycolysis / Gluconeogenesis: 23, 38
- Reactions with no subsystem: 23, 15
- Purine and Pyrimidine Biosynthesis: 20, 25
- Tyrosine, Tryptophan, and Phenylalanine Metabolism: 20, 20
- Oxidative Phosphorylation: 20, 40
- Valine, leucine, and isoleucine metabolism: 17, 22
- Methionine Metabolism: 16, 12
- Folate Metabolism: 16, 15
- Carbohydrates and related molecules: 15, 8
- Aromatic Compounds Degradation, Toluene Pathway: 13, 8
- Citric Acid Cycle: 13, 20
- Threonine and Lysine Metabolism: 13, 20
- Aromatic Compound degradation: 12, 15
- Pyruvate metabolism: 12, 19
- Transport, Outer Membrane: 11, 1
- Nitrogen metabolism: 11, 13
- Pentose phosphate pathway: 11, 10
- Membrane Metabolism: 11, 1
- Histidine metabolism: 10, 13
- Fatty Acid Metabolism: 10, 7
- Glycine and Serine Metabolism: 10, 12
- Cysteine Metabolism: 9, 16
- Anaplerotic Reactions: 8, 8
- Redox Metabolism: 7, 11
- Phosphate and sulfur: 7, 1
- 4 hydroxyphenylacetate catabolism: 6, 5
- Vitamins and Cofactor Biosynthesis: 6, 4
- Alanine and Aspartate Metabolism: 6, 11
- Lysine metabolism: 6, 7
- Aromatic Compounds Degradation, B Ketoadipate pathway: 5, 5
- Lipids: 5, 5
- Methylglyoxal Metabolism: 5, 8
- Valine, leucine and isoleucine degradation: 5, 4
- Putative Transporters: 5, 1
- Glutamate metabolism: 5, 6
- Murein Recycling: 4, 2
- TCA cycle: 4, 6
- Sulfur metabolism: 4, 4
- Polyprenyl Metabolism: 4, 1
- Fatty acid activation: 4, 8
- Central Metabolism: 4, 7
- Energy Metabolism: 4, 4
- Tyrosine metabolism: 3, 3
- Fatty Acid Degradation: 3, 9
- Propanoate metabolism: 3, 11
- Butanoate metabolism: 3, 4
- Nucleotide Metabolism: 3, 3
- Amino Acid Metabolism: 3, 5
- Glycine, serine and threonine metabolism: 3, 4
- Starch and sucrose metabolism: 3, 1
- Membrane bioenergetics: 3, 4
- Galactose metabolism: 3, 1
- Murein Biosynthesis: 3, 5
- Aromatic Acid Breakdown: 2, 2
- Purine synthesis: 2, 1
- Glycerolipid metabolism: 2, 4
- Purine metabolism: 2, 1
- Alternate Carbon and Nitrogen source, Amines and Polyamines Metabolism: 2, 3
- Other Amino Acid Metabolism: 2, 1
- Transport, ABC system: 2, 8
- Amino acids and related molecules: 2, 1
- Riboflavin metabolism: 2, 2
- Glucan Metabolism: 2, 1
- Glyoxylate and dicarboxylate metabolism: 2, 4
- Glycine, serine, alanine, and threonine metabolism: 2, 2
- Glyoxylate Metabolism: 2, 4
- Glutathione metabolism: 2, 1
- Channel-type facilitator: 2, 6
- Fructose and mannose metabolism: 2, 2
- Sugar Metabolism: 2, 1
- Biomass and maintenance functions: 2, 5
- Gluconeogenesis: 2, 3
- Respiration: 2, 2
- Cofactor Metabolism: 2, 2
- Xylan Metabolism: 2, 1
- Benzoate degradation: 1, 3
- Urea cycle and metabolism of amino groups: 1, 1
- Aminosugars metabolism: 1, 1
- Thiamine metabolism: 1, 1
- IMP Biosynthesis: 1, 3
- Ubiquinone Biosynthesis: 1, 1
- Starch metabolism: 1, 1
- Pyrimidine metabolism: 1, 1
- Secondary transporters: 1, 0
- Folate biosynthesis: 1, 0
- UTP/CTP de novo Synthesis: 1, 1
- Fatty acid synthesis: 1, 0
- Methane metabolism: 1, 2
- Wood Ljungadhl Pathway: 1, 1
- Photosynthesis: 1, 0
- Respiratory chain: 1, 2
- One carbon pool by folate: 1, 1
- Glycogen Metabolism: 1, 1
- Terpenoid backbone biosynthesis: 1, 2
- Citrate cycle (TCA cycle): 1, 1
- Laminarine Metabolism: 1, 1
- Inositol phosphate metabolism: 1, 2
- 1 2 Propanediol Catabolism: 1, 1
- Inositol Metabolism: 1, 1
- Nicotinate and nicotinamide metabolism: 1, 1
- Other: 1, 0
- NAD Metabolism: 1, 0
- Nitrite metabolism: 1, 1
- Photorespiration/Glyoxylate Degredation: 1, 1
- CoA Biosynthesis: 1, 1
- Vitamin B6 metabolism: 1, 1
- Pyridoxine Metabolism: 1, 1
- Nucleotides: 1, 2
- Alanine, aspartate and glutamate metabolism: 1, 0
- Oxidoreduction of electron transfer metabolites: 1, 1
- Cofactor and Prosthetic Group Metabolism: 1, 3
- Tryptophan metabolism: 1, 2

Biomass reaction Biomass reaction: 0.000215957 10-Formyltetrahydrofolate + 0.497466 L-Alanine + 0.000215957 S-Adenosyl-L-methionine + 0.286451 L-Arginine + 0.233442 L-Asparagine + 0.233442 L-Aspartate + 52.4155 ATP + 0.00504062 Calcium + 0.00504062 Chloride + 0.000557809 Coenzyme A + 9.68419e-05 Co2+ + 0.129292 CTP + 0.000686609 Cu2+ + 0.0886878 L-Cysteine + 0.0253397 DATP + 0.0261638 DCTP + 0.0261638 DGTP + 0.0253397 DTTP + 0.000215957 Flavin adenine dinucleotide oxidized + 0.00650293 Fe2+ + 0.00756142 Fe3+ + 0.254849 L-Glutamine + 0.254849 L-Glutamate + 0.59329 Glycine + 0.208303 GTP + 47.0666 H2O + 0.0917461 L-Histidine + 0.281354 L-Isoleucine + 0.189029 Potassium + 0.436303 L-Leucine + 0.332324 L-Lysine + 0.148832 L-Methionine + 0.00840103 Magnesium + 0.000215957 5,10-Methylenetetrahydrofolate + 0.000669178 Mn2+ + 9.68419e-05 Menaquinol 8 + 0.00177318 Nicotinamide adenine dinucleotide + 0.000432883 Nicotinamide adenine dinucleotide phosphate + 0.179414 L-Phenylalanine + 0.214074 L-Proline + 0.000215957 Pyridoxal 5'-phosphate + 0.000215957 Riboflavin + 0.208977 L-Serine + 0.004201 Sulfate + 0.000215957 5,6,7,8-Tetrahydrofolate + 0.000215957 Thiamine diphosphate + 0.245675 L-Threonine + 0.0550478 L-Tryptophan + 0.133541 L-Tyrosine + 0.0968419 Undecaprenyl-diphospho-N-acetylmuramoyl-(N-acetylglucosamine)-L-ala-D-glu-meso-2,6-diaminopimeloyl-D-ala-D-ala + 0.139553 UTP + 0.409798 L-Valine + 0.000330231 Zinc => 52.2462 ADP + 52.2462 H+ + 52.242 Phosphate + 0.749462 Diphosphate